A KEGG organism pathway
Organism: Acinetobacter piscicola (Prokaryotes > Bacteria > other Gammaproteobacteria > Acinetobacter)
Genes are placed on KEGG's reference pathway by orthology. The organism may not use every step.
Only part of this genome's gene assignments is listed here.

[Reactions]
L-Selenocysteine => L-Alanine + Hydrogen selenide. L-Selenocysteine + Reduced acceptor <=> Hydrogen selenide + L-Alanine + Acceptor (R03599, EC 4.4.1.16). Catalysed by cysteine desulfurase / selenocysteine lyase: ACDW34_06565.
Selenate => Adenylyl selenate. ATP + Selenate <=> Diphosphate + Adenylyl selenate (R04929, EC 2.7.7.4). Catalysed by sulfate adenylyltransferase subunit 1: cysN (ACDW34_12835); sulfate adenylyltransferase subunit 2: cysD (ACDW34_12840).
Selenite => Hydrogen selenide. Hydrogen selenide + 3 NADP+ + 3 H2O <=> Selenite + 3 NADPH + 5 H+ (R03596, EC 1.8.1.9). Catalysed by thioredoxin reductase (NADPH): trxB (ACDW34_03750).
Methylselenic acid => Methaneselenol. 2 NADPH + 2 H+ + Methylselenic acid <=> 2 NADP+ + 2 H2O + Methaneselenol (R09372, EC 1.8.1.9). Catalysed by thioredoxin reductase (NADPH): trxB.

Name of this pathway: Selenocompound metabolism - Acinetobacter piscicola
KEGG pathway apis00450
Class: Metabolism > Metabolism of other amino acids
